CDP-diacylglycerol biosynthesis in Ferrimonas sediminicola

Class: Phospholipid metabolism. Proteins placed by automatic annotation (unreviewed entries).

Sub-pathway: CDP-diacylglycerol from sn-glycerol 3-phosphate
Step 1 of 3: glycerol-3-phosphate 1-O-acyltransferase (EC 2.3.1.15). Genes: plsB (FCL40_15475, A0A4U1BA29)
  sn-glycerol 3-phosphate + an acyl-CoA = a 1-acyl-sn-glycero-3-phosphate + CoA [RHEA:15325]
Step 2 of 3: 1-acylglycerol-3-phosphate O-acyltransferase (EC 2.3.1.51). Genes: FCL40_02370 (A0A4U1BJ30)
  a 1-acyl-sn-glycero-3-phosphate + an acyl-CoA = a 1,2-diacyl-sn-glycero-3-phosphate + CoA [RHEA:19709]
Step 3 of 3: phosphatidate cytidylyltransferase (EC 2.7.7.41). Genes: FCL40_06195 (A0A4U1BEW7)
  a 1,2-diacyl-sn-glycero-3-phosphate + CTP + H(+) = a CDP-1,2-diacyl-sn-glycerol + diphosphate [RHEA:16229]
